GDP-L-fucose biosynthesis via de novo pathway in Persicitalea jodogahamensis

Class: Nucleotide-sugar biosynthesis. Proteins placed by automatic annotation (unreviewed entries).

Sub-pathway: GDP-L-fucose from GDP-alpha-D-mannose
Step 2 of 2: GDP-L-fucose synthase (EC 1.1.1.271). Genes: fcl (GCM10007390_00040, A0A8J3D570)
  GDP-beta-L-fucose + NADP(+) = GDP-4-dehydro-alpha-D-rhamnose + NADPH + H(+) [RHEA:18885]
